Fatty acid biosynthesis in Aminobacterium colombiense DSM 12261

Class: Lipid metabolism. Proteins placed by automatic annotation (unreviewed entries).

Member: beta-ketoacyl-[acyl-carrier-protein] synthase III (EC 2.3.1.180). Genes: fabH (Amico_1066, D5EF58)
  malonyl-[ACP] + acetyl-CoA + H(+) = 3-oxobutanoyl-[ACP] + CO2 + CoA [RHEA:12080]
Member: 3-oxoacyl-[acyl-carrier-protein] reductase (EC 1.1.1.100). Genes: Amico_1063 (D5EF55)
  a (3R)-hydroxyacyl-[ACP] + NADP(+) = a 3-oxoacyl-[ACP] + NADPH + H(+) [RHEA:17397]
Member: beta-ketoacyl-[acyl-carrier-protein] synthase I (EC 2.3.1.41); beta-ketoacyl-[acyl-carrier-protein] synthase II (EC 2.3.1.179). Genes: Amico_1061 (D5EF53)
  a fatty acyl-[ACP] + malonyl-[ACP] + H(+) = a 3-oxoacyl-[ACP] + holo-[ACP] + CO2 [RHEA:22836]
  (9Z)-hexadecenoyl-[ACP] + malonyl-[ACP] + H(+) = 3-oxo-(11Z)-octadecenoyl-[ACP] + holo-[ACP] + CO2 [RHEA:55040]
Other members. Genes: acpP (Amico_1062, D5EF54)
